Organism: Kosakonia sacchari SP1, genome GCF_000300455.3 (Gammaproteobacteria); 8 of 12 orthologous groups of one pathway present.

- AtpA, FoF1-type ATP synthase, alpha subunit (COG0056; EC 7.1.2.2): C813_RS46010 (WP_017458046.1, 513 aa)
  ATP + H2O + 4 H(+)(in) = ADP + phosphate + 5 H(+)(out)
- AtpD, FoF1-type ATP synthase, beta subunit (COG0055; EC 7.1.2.2): C813_RS46020 (WP_017458048.1, 460 aa)
  ATP + H2O + 4 H(+)(in) = ADP + phosphate + 5 H(+)(out)
- AtpG, FoF1-type ATP synthase, gamma subunit (COG0224; EC 7.1.2.2): C813_RS46015 (WP_017458047.1, 287 aa)
  ATP + H2O + 4 H(+)(in) = ADP + phosphate + 5 H(+)(out)
- AtpH, FoF1-type ATP synthase, delta subunit (COG0712; EC 7.1.2.2): C813_RS46005 (WP_017458045.1, 177 aa)
  ATP + H2O + 4 H(+)(in) = ADP + phosphate + 5 H(+)(out)
- AtpC, FoF1-type ATP synthase, epsilon subunit (COG0355; EC 7.1.2.2): C813_RS46025 (WP_017458049.1, 139 aa)
  ATP + H2O + 4 H(+)(in) = ADP + phosphate + 5 H(+)(out)
- AtpB, FoF1-type ATP synthase, membrane subunit a (COG0356; EC 7.1.2.2): C813_RS45990 (WP_017458043.1, 272 aa)
  ATP + H2O + 4 H(+)(in) = ADP + phosphate + 5 H(+)(out)
- AtpF, FoF1-type ATP synthase, membrane subunit b or b' (COG0711; EC 7.1.2.2): C813_RS46000 (WP_017458044.1, 156 aa)
  ATP + H2O + 4 H(+)(in) = ADP + phosphate + 5 H(+)(out)
- AtpI, FoF1-type ATP synthase accessory protein AtpI (COG3312; EC 7.1.2.2): C813_RS45985 (WP_017458042.1, 126 aa)
  ATP + H2O + 4 H(+)(in) = ADP + phosphate + 5 H(+)(out)
Not found in this genome: AtpE (COG0636), AtpZ (COG5336), Atp1 (COG5756), AtpR (COG5757)

Pathway or system: FoF1-type ATP synthase.
